A KEGG organism pathway
Organism: Helicoverpa zea (corn earworm) (Eukaryotes > Animals > Insects > Lepidoptera)
Projected from a reference pathway through KEGG orthologs, so not all of it need apply to this organism.

Interactions and regulation (reference wiring, genes placed by orthology)
* Key: -> activation, -| inhibition, => induced expression, =| repressed expression, --- binding, -+- dissociation, ..> indirect effect, -/- lost interaction, ... state change.
* ptc -| smo
* hh --- boi
* hh -> ptc (binding/association)
* boi --- ptc
* Su(fu) --- ci
* cos --- ci; fu; Pka-C1 group (Pka-C1, 124632488 [PKA], 124632490 [PKA], 124632491 [PKA], 124645976 [PKA]); CKIalpha/gish/dco; sgg
* sgg -> ci (phosphorylation)
* CKIalpha/gish/dco -> ci (phosphorylation)
* Pka-C1 group -> ci (phosphorylation)
* Smurf -> ptc
* fu -| Su(fu)
* fu -> cos; ci (phosphorylation)
* Su(fu) -| ci
* cos --- smo
* CKIalpha/gish/dco -> smo (phosphorylation)
* Pka-C1 group -> smo (phosphorylation)
* Gprk2 -> smo (phosphorylation)
* The complex of slmb + Cul1 + SkpA + Roc1a ubiquitinates ci
* ci =| rdx/124635865 [SPOP]; ptc; dpp; Inv/124643516 [EN]
* The complex of Cul3 + rdx/124635865 [SPOP] ubiquitinates ci
* ci => rdx/124635865 [SPOP]; ptc; dpp; Inv/124643516 [EN]

Genes
* ptc (124645803): protein patched isoform X1 [K06225]
* smo (124639093): protein smoothened isoform X1 [K06226]
* cos (124629720): kinesin-like protein costa [K06227]
* fu (124631511): serine/threonine-protein kinase fused [K06228; EC 2.7.11.1]
* 124632488: cAMP-dependent protein kinase catalytic subunit alpha-like [K04345; EC 2.7.11.11]
* 124632490: cAMP-dependent protein kinase catalytic subunit beta-like [K04345; EC 2.7.11.11]
* 124632491: cAMP-dependent protein kinase catalytic subunit 1-like [K04345; EC 2.7.11.11]
* Pka-C1 (124633709): cAMP-dependent protein kinase catalytic subunit 1 [K04345; EC 2.7.11.11]
* 124645976: cAMP-dependent protein kinase catalytic subunit alpha-like [K04345; EC 2.7.11.11]
* CKIalpha (124641962): casein kinase I isoform X1 [K08957; EC 2.7.11.1]
* gish (124636930): casein kinase I isoform X1 [K08958; EC 2.7.11.1]
* dco (124633239): casein kinase I [K08960; EC 2.7.11.1]
* sgg (124636251): glycogen synthase kinase-3 beta isoform X1 [K03083; EC 2.7.11.26]
* ci (124642644): zinc finger protein GLI4 isoform X1 [K16799]
* Su(fu) (124644244): suppressor of fused homolog [K06229]
* slmb (124644216): beta-TrCP [K03362]
* Cul1 (124643345): cullin-1 isoform X1 [K03347]
* SkpA (124632257): S-phase kinase-associated protein 1 [K03094]
* Roc1a (124632258): RING-box protein 1A [K03868; EC 2.3.2.32]
* rdx (124631671): speckle-type POZ protein isoform X1 [K10523]
* 124635865: speckle-type POZ protein-like [K10523]
* dpp (124629722): protein decapentaplegic [K04662]
* Inv (124643459): homeobox protein invected-like isoform X1 [K09319]
* 124643516: segmentation polarity homeobox protein engrailed-like [K09319]
* hh (124631854): indian hedgehog protein [K06224]
* rasp (124632144): protein-cysteine N-palmitoyltransferase Rasp [K24678; EC 2.3.1.-]
* disp (124630473): protein dispatched [K24680]
* boi (124636449): interference hedgehog-like [K20245]
* Smurf (124633194): E3 ubiquitin-protein ligase SMURF2 [K04678; EC 2.3.2.26]
* Gprk2 (124641780): G protein-coupled receptor kinase 2 isoform X1 [K08291; EC 2.7.11.16]
* Cul3 (124645604): cullin-3 [K03869]

Name of this pathway: Hedgehog signaling pathway - fly - Helicoverpa zea (corn earworm)
KEGG pathway hze04341
Class: Environmental Information Processing > Signal transduction
